UTP and CTP de novo biosynthesis in Saccharina japonica
Subsystem of sjapgem S.japonica carotenoid curated, a genome-scale metabolic model of Saccharina japonica. It holds 3 reactions and 16 genes.

1. UMP kinase (RXN-12002)
   ATP + UMP → ADP + UDP  (cytosol)
   Genes: (SJ09366) or (SJ06433) or (SJ01032) or (SJ21967) or (SJ20076) or (SJ21099) or (SJ21191) or (SJ08159)

2. UDP kinase (UDPKIN-RXN)
   UDP + ATP → UTP + ADP  (cytosol)
   Genes: (SJ10125) or (SJ21816) or (SJ07124) or (SJ16893) or (SJ08159) or (SJ21705) or (SJ21967) or (SJ20076) or (SJ20794)

3. CTP synthase (CTPSYN-RXN)
   L-glutamine + H2O + ATP + UTP → 2 H+ + ADP + phosphate + CTP + L-glutamate  (cytosol)
   Genes: (SJ13618) or (SJ07094)